Lysine metabolism in Lachnospiraceae nov ERR2230057
Subsystem of AGORA2 Lachnospiraceae nov ERR2230057, a genome-scale metabolic model of Lachnospiraceae nov ERR2230057, version 2.01. It holds 6 reactions and 6 genes.
Reactions are grouped by the subsystem they have in other AGORA2 strains.

1. N-acetyl-L,L-diaminopimelate deacetylase (DAPDA), EC 3.5.1.47
   Water + N6-Acetyl-LL-2,6-diaminoheptanedioate ⇌ LL-2,6-Diaminoheptanedioate + Acetate  (cytoplasm)
   Genes: ERR2230057.contigs.RAST.CDS.2259 or ERR2230057.contigs.RAST.CDS.2879

2. L,L-diaminopimelate aminotransferase (26DAPLLAT), EC 2.6.1.83
   LL-2,6-Diaminoheptanedioate + 2-Oxoglutarate ⇌ L-glutamate + Water + proton + 2,3,4,5-Tetrahydrodipicolinate  (cytoplasm)
   Genes: ERR2230057.contigs.RAST.CDS.389

3. diaminopimelate epimerase (DAPE), EC 5.1.1.7
   LL-2,6-Diaminoheptanedioate ⇌ meso-2,6-Diaminoheptanedioate  (cytoplasm)
   Genes: ERR2230057.contigs.RAST.CDS.388

4. diaminopimelate decarboxylase (DAPDC), EC 4.1.1.20
   meso-2,6-Diaminoheptanedioate + proton → Carbon dioxide + L-lysine  (cytoplasm)
   Genes: ERR2230057.contigs.RAST.CDS.3245

5. lysine decarboxylase (LYSDC), EC 4.1.1.18
   proton + L-lysine → 1,5-Diaminopentane + Carbon dioxide  (cytoplasm)
   Genes: ERR2230057.contigs.RAST.CDS.1354

6. L-2-Amino-6-oxopimelate conversion to 2,3,4,5-Tetrahydrodipicolinate (spontaneous) (L2A6ODs)
   L-2-Amino-6-oxopimelate → Water + proton + 2,3,4,5-Tetrahydrodipicolinate  (cytoplasm)